Protein modification > acetylation > NatC N-terminal acetylase complex > catalytic component NAA30
Beta vulgaris subsp. vulgaris, MapMan bin assignment (MapMan store resource 534)

Identifier: 18.2.3.1
Parent bin: Protein modification > acetylation > NatC N-terminal acetylase complex

Genes assigned to this bin (1):
- bv6_151790_epnc
